Organism: Saccharomyces arboricola H-6. Proteins placed by automatic annotation (unreviewed entries).

Member: tRNA (guanine(46)-N(7))-methyltransferase (EC 2.1.1.33). Genes: TRM8 (SU7_0448, J8LQQ4)
  guanosine(46) in tRNA + S-adenosyl-L-methionine = N(7)-methylguanosine(46) in tRNA + S-adenosyl-L-homocysteine [RHEA:42708]
Other members. Genes: SU7_2580 (J8PYA0)

Pathway: N(7)-methylguanine-tRNA biosynthesis (trna modification) in Saccharomyces arboricola H-6.
